# Homologous recombination - Blastococcus sp. PRF04-17
KEGG pathway blap03440
Organism: Blastococcus sp. PRF04-17 (Prokaryotes > Bacteria > Actinomycetota > Blastococcus)
Derived from the reference map by orthology, which does not show that the pathway is active here.
Class: Genetic Information Processing > Replication and repair

Homologous recombination (HR) is essential for the accurate repair of DNA double-strand breaks (DSBs), potentially lethal lesions. HR takes place in the late S-G2 phase of the cell cycle and involves the generation of a single-stranded region of DNA, followed by strand invasion, formation of a Holliday junction, DNA synthesis using the intact strand as a template, branch migration and resolution. It is investigated that RecA/Rad51 family proteins play a central role. The breast cancer susceptibility protein Brca2 and the RecQ helicase BLM (Bloom syndrome mutated) are tumor suppressors that maintain genome integrity, at least in part, through HR.

[Genes]
- MVA48_04650: single-stranded DNA-binding protein [K03111]
- MVA48_16530: single-stranded DNA-binding protein [K03111]
- recO (MVA48_07945): DNA repair protein RecO [K03584]
- recR (MVA48_13980): recombination mediator RecR [K06187]
- recA (MVA48_22270): recombinase RecA [K03553]
- ruvA (MVA48_05415): Holliday junction branch migration protein RuvA [K03550]
- ruvB (MVA48_05410): Holliday junction branch migration DNA helicase RuvB [K03551; EC 5.6.2.4]
- ruvC (MVA48_05420): crossover junction endodeoxyribonuclease RuvC [K01159; EC 3.1.21.10]
- recG (MVA48_21615): ATP-dependent DNA helicase RecG [K03655; EC 5.6.2.4]
- MVA48_10365: UvrD-helicase domain-containing protein [K03582; EC 3.1.11.5]
- recC (MVA48_10370): exodeoxyribonuclease V subunit gamma [K03583; EC 3.1.11.5]
- recD (MVA48_10360): exodeoxyribonuclease V subunit alpha [K03581; EC 3.1.11.5]
- dnaE (MVA48_05880): DNA polymerase III subunit alpha [K02337; EC 2.7.7.7]
- dnaN (MVA48_16355): DNA polymerase III subunit beta [K02338; EC 2.7.7.7]
- MVA48_13995: DNA polymerase III subunit gamma and tau [K02343; EC 2.7.7.7]
- MVA48_08145: DNA polymerase III subunit delta [K02340; EC 2.7.7.7]
- MVA48_13480: DNA polymerase III subunit delta' [K02341; EC 2.7.7.7]
- MVA48_06475: DEDD exonuclease domain-containing protein [K02342; EC 2.7.7.7]
- MVA48_05145: primosomal protein N' [K04066; EC 5.6.2.4]
